Coenzyme metabolism > tetrapyrrol biosynthesis > 5-aminolevulinic acid formation > glutamyl-tRNA reductase regulation
Medicago truncatula, MapMan bin assignment (PLAZA 5.0)

Identifier: 7.12.1.3
Parent bin: Coenzyme metabolism > tetrapyrrol biosynthesis > 5-aminolevulinic acid formation
Child terms with annotated genes: Coenzyme metabolism > tetrapyrrol biosynthesis > 5-aminolevulinic acid formation > glutamyl-tRNA reductase regulation > regulatory factor (FLU) (1); Coenzyme metabolism > tetrapyrrol biosynthesis > 5-aminolevulinic acid formation > glutamyl-tRNA reductase regulation > regulatory factor (GluTRBP) (1)

Coenzyme metabolism > tetrapyrrol biosynthesis > 5-aminolevulinic acid formation > glutamyl-tRNA reductase regulation > regulatory factor (FLU) (1):
Medtr8g022040

Coenzyme metabolism > tetrapyrrol biosynthesis > 5-aminolevulinic acid formation > glutamyl-tRNA reductase regulation > regulatory factor (GluTRBP) (1):
Medtr4g006200
